Organism: Sphingopyxis witflariensis. Proteins placed by automatic annotation (unreviewed entries).

Sub-pathway: 5,6,7,8-tetrahydrofolate from 7,8-dihydrofolate
Step 1 of 1: dihydrofolate reductase (EC 1.5.1.3). Genes: CDQ91_09175 (A0A246JXI6)
  (6S)-5,6,7,8-tetrahydrofolate + NADP(+) = 7,8-dihydrofolate + NADPH + H(+) [RHEA:15009]

Not placed at a step:
Other members. Genes: folK (CDQ91_02950, A0A246K5V8)

Pathway: tetrahydrofolate biosynthesis (cofactor biosynthesis) in Sphingopyxis witflariensis.
